Organism: Beta vulgaris subsp. vulgaris
Source: MapMan bin assignment (MapMan store resource 534)

Genes assigned to this bin (1):
- bv6_130250_decg

MapMan bin: Amino acid metabolism > shikimate group amino acid biosynthesis > shikimate pathway > 3-dehydroquinate synthase (DHQS)
Identifier: 4.5.1.2
Parent bin: Amino acid metabolism > shikimate group amino acid biosynthesis > shikimate pathway
